Riboflavin/FAD biosynthesis in Candidatus Desulfobacillus denitrificans

Genome GCA_017347485.1 (Betaproteobacteria); 8 of 12 orthologous groups present.

- ribA, GTP cyclohydrolase II (COG0807; EC 3.5.4.25): DSYM_29970 (BBO22298.1, 369 aa)
  GTP + 4 H2O = 2,5-diamino-6-hydroxy-4-(5-phosphoribosylamino)-pyrimidine + formate + 2 phosphate + 3 H(+)
- RibD1, Diaminohydroxyphosphoribosylaminopyrimidine deaminase (COG0117; EC 3.5.4.26): DSYM_04590 (BBO19760.1, 366 aa)
  2,5-diamino-6-hydroxy-4-(5-phosphoribosylamino)-pyrimidine + H2O + H(+) = 5-amino-6-(5-phospho-D-ribosylamino)uracil + NH4(+)
- RibD2, 5-amino-6-(5-phosphoribosylamino)uracil reductase (COG1985; EC 1.1.1.193): DSYM_04590 (BBO19760.1, 366 aa)
  5-amino-6-(5-phospho-D-ribitylamino)uracil + NADP(+) = 5-amino-6-(5-phospho-D-ribosylamino)uracil + NADPH + H(+)
- RibB, 3,4-dihydroxy-2-butanone 4-phosphate synthase (COG0108; EC 4.1.99.12): DSYM_29970 (BBO22298.1, 369 aa)
  D-ribulose 5-phosphate = (2S)-2-hydroxy-3-oxobutyl phosphate + formate + H(+)
- RibE, 6,7-dimethyl-8-ribityllumazine synthase (COG0054; EC 2.5.1.78): DSYM_29980 (BBO22299.1, 157 aa)
  (2S)-2-hydroxy-3-oxobutyl phosphate + 5-amino-6-(D-ribitylamino)uracil = 6,7-dimethyl-8-(1-D-ribityl)lumazine + phosphate + 2 H2O + H(+)
- RibC, Riboflavin synthase (COG0307; EC 2.5.1.9): DSYM_29960 (BBO22297.1, 200 aa)
  2 6,7-dimethyl-8-(1-D-ribityl)lumazine + H(+) = 5-amino-6-(D-ribitylamino)uracil + riboflavin
- RifK, Archaeal riboflavin kinase (COG1339; EC 2.7.1.161): DSYM_29640 (BBO22265.1, 139 aa)
  riboflavin + CTP = CDP + FMN + H(+)
- RibF1, FAD synthase (COG0196; EC 2.7.7.2): DSYM_22650 (BBO21566.1, 309 aa)
  FMN + ATP + H(+) = FAD + diphosphate
Not found in this genome: gch3 (COG2429), ArfB (COG1402), RibCA (COG1731), RibL (COG0615)
